Organism: Callithrix jacchus

Receptors in cell-cell communication lists:
1. ITGAL: listed by ConnectomeDB2025; inferred from the human pair; PMID 29100055
2. ITGB2: listed by ConnectomeDB2025; inferred from the human pair; PMID 29100055

Ligand: ISG15